One subsystem of AGORA2 Enterococcus faecalis ERR2221203, a genome-scale metabolic model of Enterococcus faecalis ERR2221203, version 2.01: 5 reactions and 6 genes.

- L-arabinitol + NADP+ ⇌ L-arabinose + H+ + NADPH in the cytosol. L-arabinitol:NADP oxidoreductase (EC 1.1.1.21), encoded by ERR2221203.contigs.RAST.CDS.961 or ERR2221203.contigs.RAST.CDS.2072.
- D-Mannonate → 2-Dehydro-3-deoxy-D-gluconate + H2O in the cytosol. D-mannonate hydrolyase (EC 4.2.1.8), encoded by ERR2221203.contigs.RAST.CDS.2493.
- 2-Dehydro-3-deoxy-D-gluconate + ATP → 2-Dehydro-3-deoxy-D-gluconate 6-phosphate + ADP + H+ in the cytosol. 2-dehydro-3-deoxygluconokinase (EC 2.7.1.178, 2.7.1.45), encoded by ERR2221203.contigs.RAST.CDS.731.
- L-Ribulose 5-phosphate ⇌ D-xylulose 5-phosphate(2-) in the cytosol. L-ribulose-phosphate 4-epimerase (EC 5.1.3.4), encoded by ERR2221203.contigs.RAST.CDS.2066.
- ATP + L-xylulose ⇌ ADP + H+ + L-Xylulose 1-phosphate in the cytosol. Rhamnulokinase (EC 2.7.1.5), encoded by ERR2221203.contigs.RAST.CDS.739.

Subsystem: Pentose and glucuronate interconversions